Urea cycle in Loktanella salsilacus

Class: Nitrogen metabolism. Proteins placed by automatic annotation (unreviewed entries).

Sub-pathway: L-ornithine and urea from L-arginine
Step 1 of 1: arginase (EC 3.5.3.1). Genes: SAMN04488004_12333 (A0A1I4I702)
  L-arginine + H2O = urea + L-ornithine [RHEA:20569]
